A KEGG organism pathway
Organism: Acidithiobacillus ferrivorans (Prokaryotes > Bacteria > other Pseudomonadota > Acidithiobacillus)
Projected from a reference pathway through KEGG orthologs, so not all of it need apply to this organism.

Reactions:
- Oxaloacetate + Propanoyl-CoA <=> 2-Methylcitrate. 2-Methylcitrate + CoA <=> Propanoyl-CoA + Oxaloacetate + H2O (R00931, EC 2.3.3.5). Catalysed by 2-methylcitrate synthase: Acife_3078.
- Enzyme N6-(dihydrolipoyl)lysine => Enzyme N6-(lipoyl)lysine. Enzyme N6-(dihydrolipoyl)lysine + NAD+ <=> Enzyme N6-(lipoyl)lysine + NADH + H+ (R07618, EC 1.8.1.4). Catalysed by dihydrolipoyl dehydrogenase: Acife_1430, Acife_1801, Acife_3080.
- Propanoate <=> Propanoyl phosphate. ATP + Propanoate <=> ADP + Propanoyl phosphate (R01353, EC 2.7.2.1). Catalysed by acetate kinase: Acife_2012.
- Acetyl-CoA => Malonyl-CoA. ATP + Acetyl-CoA + HCO3- <=> ADP + Orthophosphate + Malonyl-CoA (R00742, EC 6.4.1.2). Catalysed by acetyl-CoA carboxylase, biotin carboxylase subunit: Acife_2830; acetyl-CoA carboxylase biotin carboxyl carrier protein: Acife_2829.
- Succinate <=> Succinyl-CoA. ATP + Succinate + CoA <=> ADP + Orthophosphate + Succinyl-CoA (R00405, EC 6.2.1.5). Catalysed by succinyl-CoA synthetase alpha subunit: Acife_0630; succinyl-CoA synthetase beta subunit: Acife_0628.

Other genes on the map:
- Acife_1707: Acetyl-coenzyme
- Acife_1314: Acetyl-coenzyme
- Acife_2196: Acetyl-coenzyme

Name of this pathway: Propanoate metabolism - Acidithiobacillus ferrivorans
KEGG pathway afi00640
Class: Metabolism > Carbohydrate metabolism
